# Glycine, serine and threonine metabolism - Boleophthalmus pectinirostris (great blue-spotted mudskipper)
KEGG pathway bpec00260
Organism: Boleophthalmus pectinirostris (great blue-spotted mudskipper) (Eukaryotes > Animals > Fishes > other Teleostei)
Derived from the reference map by orthology, which does not show that the pathway is active here.
Class: Metabolism > Amino acid metabolism

[Serine biosynthesis, glycerate-3P => serine (module M00020, complete in this genome)]
Step 1: 3-Phospho-D-glycerate <=> 3-Phosphonooxypyruvate. 3-Phospho-D-glycerate + NAD+ <=> 3-Phosphonooxypyruvate + NADH + H+ (R01513, EC 1.1.1.95). Catalysed by D-3-phosphoglycerate dehydrogenase / 2-oxoglutarate reductase: phgdh (110166631).
Step 2: 3-Phosphonooxypyruvate <=> O-Phospho-L-serine. O-Phospho-L-serine + 2-Oxoglutarate <=> 3-Phosphonooxypyruvate + L-Glutamate (R04173, EC 2.6.1.52). Catalysed by phosphoserine aminotransferase: psat1 (110161972).
Step 3: O-Phospho-L-serine => L-Serine. O-Phospho-L-serine + H2O <=> L-Serine + Orthophosphate (R00582, EC 3.1.3.3). Catalysed by phosphoserine phosphatase: psph (110154074).

[Betaine biosynthesis, choline => betaine (module M00555, complete in this genome)]
Step 1: Choline => Betaine aldehyde. Choline + Acceptor <=> Betaine aldehyde + Reduced acceptor (R01025, EC 1.1.99.1). Catalysed by choline dehydrogenase: chdh (110174714).
Step 2: Betaine aldehyde => Betaine. Betaine aldehyde + NAD+ + H2O <=> Betaine + NADH + 2 H+ (R02565, EC 1.2.1.8). Catalysed by aldehyde dehydrogenase family 7 member A1: aldh7a1 (110160079). Alternatively: Betaine aldehyde + NADP+ + H2O <=> Betaine + NADPH + 2 H+ (R02566, EC 1.2.1.8). Catalysed by aldehyde dehydrogenase family 7 member A1: aldh7a1.

[Glycine cleavage system (module M00621, complete in this genome)]
Step 1: Glycine + Lipoylprotein <=> [Protein]-S8-aminomethyldihydrolipoyllysine + CO2 (R03425, EC 1.4.4.2). Catalysed by glycine cleavage system P protein (glycine dehydrogenase): gldc (110162634).
Step 2: [Protein]-S8-aminomethyldihydrolipoyllysine + Tetrahydrofolate <=> Dihydrolipoylprotein + 5,10-Methylenetetrahydrofolate + Ammonia (R04125, EC 2.1.2.10). Catalysed by glycine cleavage system T protein (aminomethyltransferase): amt (110164340).
Step 3: Dihydrolipoylprotein => Lipoylprotein. Dihydrolipoylprotein + NAD+ <=> Lipoylprotein + NADH + H+ (R03815, EC 1.8.1.4). Catalysed by dihydrolipoyl dehydrogenase: dldh (110166816).
Step 4: From the substrate of step 2: Glycine + Tetrahydrofolate => Ammonia + 5,10-Methylenetetrahydrofolate. Glycine + Tetrahydrofolate + NAD+ <=> 5,10-Methylenetetrahydrofolate + Ammonia + CO2 + NADH + H+ (R01221, EC 1.4.1.27). Catalysed by glycine cleavage system P protein (glycine dehydrogenase): gldc; dihydrolipoyl dehydrogenase: dldh; glycine cleavage system T protein (aminomethyltransferase): amt; glycine cleavage system H protein: 110169214.

[Betaine metabolism, animals, betaine => glycine (module M00974, complete in this genome)]
Step 1: Betaine => N,N-Dimethylglycine. Betaine + L-Homocysteine <=> N,N-Dimethylglycine + L-Methionine (R02821, EC 2.1.1.5). Catalysed by betaine-homocysteine S-methyltransferase: 110156680, 110156723, 110157444, 110172084, 110172085.
Step 2: N,N-Dimethylglycine => Sarcosine. N,N-Dimethylglycine + Tetrahydrofolate + Electron-transferring flavoprotein <=> Sarcosine + 5,10-Methylenetetrahydrofolate + Reduced electron-transferring flavoprotein (R01565, EC 1.5.8.4). Catalysed by dimethylglycine dehydrogenase: dmgdh (110157318).
Step 3: Sarcosine => Glycine. Sarcosine + Tetrahydrofolate + Electron-transferring flavoprotein <=> Glycine + 5,10-Methylenetetrahydrofolate + Reduced electron-transferring flavoprotein (R00611, EC 1.5.8.3). Catalysed by sarcosine dehydrogenase: sardh (110174148).

[Cysteine biosynthesis, homocysteine + serine => cysteine (module M00338, complete in this genome)]
Step 1: L-Serine + L-Homocysteine => L-Cystathionine. L-Serine + L-Homocysteine <=> L-Cystathionine + H2O (R01290, EC 4.2.1.22). Catalysed by cystathionine beta-synthase: 110153311, cbsb (110173132).
Step 2: L-Cystathionine <=> L-Cysteine. L-Cystathionine + H2O <=> L-Cysteine + Ammonia + 2-Oxobutanoate (R01001, EC 4.4.1.1). Catalysed by cystathionine gamma-lyase: cth (110160141).

[Creatine pathway (module M00047, complete in this genome)]
Step 1: L-Arginine => Guanidinoacetate. L-Arginine + Glycine <=> L-Ornithine + Guanidinoacetate (R00565, EC 2.1.4.1). Catalysed by glycine amidinotransferase: gatm (110173080).
Step 2: Guanidinoacetate => Creatine. S-Adenosyl-L-methionine + Guanidinoacetate <=> S-Adenosyl-L-homocysteine + Creatine (R01883, EC 2.1.1.2). Catalysed by guanidinoacetate N-methyltransferase: gamt (110167651).
Step 3: Creatine => Phosphocreatine. ATP + Creatine <=> ADP + Phosphocreatine (R01881, EC 2.7.3.2). Catalysed by creatine kinase: ckba (110153403), 110160305, ckmt2a (110172335), 110175563; creatine kinase M-type: ckma (110169091).
Step 4: Phosphocreatine => Creatinine. Phosphocreatine <=> Creatinine + Orthophosphate (R07420). Non-enzymatic.

[Further reactions]
- Sarcosine => Glycine. Sarcosine + H2O + Oxygen <=> Glycine + Formaldehyde + Hydrogen peroxide (R00610, EC 1.5.3.1). Catalysed by sarcosine oxidase / L-pipecolate oxidase: pipox (110166751).
- Glycine <=> L-Serine. 5,10-Methylenetetrahydrofolate + Glycine + H2O <=> Tetrahydrofolate + L-Serine (R00945, EC 2.1.2.1). Catalysed by glycine hydroxymethyltransferase: shmt2 (110154545), shmt1 (110162338).
- L-Serine => Pyruvate. L-Serine <=> Pyruvate + Ammonia (R00220, EC 4.3.1.17, 4.3.1.19). Catalysed by L-serine/L-threonine ammonia-lyase: sdsl (110155547), sds (110169946).
- L-Threonine <=> Glycine. L-Threonine <=> Glycine + Acetaldehyde (R00751, EC 4.1.2.48). Catalysed by threonine aldolase: 110166451, 110166452.
- Glycine => Glyoxylate. Glycine + H2O + Oxygen <=> Glyoxylate + Ammonia + Hydrogen peroxide (R00366, EC 1.4.3.3). Catalysed by D-amino-acid oxidase: dao (110169884).
- Glycine <=> Sarcosine. S-Adenosyl-L-methionine + Glycine <=> S-Adenosyl-L-homocysteine + Sarcosine (R00367, EC 2.1.1.20). Catalysed by glycine N-methyltransferase: gnmt (110155508).
- Glycine <=> L-2-Amino-3-oxobutanoic acid. Acetyl-CoA + Glycine <=> CoA + L-2-Amino-3-oxobutanoic acid (R00371, EC 2.3.1.29). Catalysed by glycine C-acetyltransferase: gcat (110171960).
- Aminoacetone => Methylglyoxal. Aminoacetone + H2O + Oxygen <=> Methylglyoxal + Ammonia + Hydrogen peroxide (R02529, EC 1.4.3.21, 1.4.3.4). Catalysed by monoamine oxidase: maoa (110170548), si:ch211-127i16.2 (110172342); primary-amine oxidase: 110164074, 110167812.
- Glycine <=> Glyoxylate. Glycine + 2-Oxoglutarate <=> Glyoxylate + L-Glutamate (R00372, EC 2.6.1.44). Catalysed by alanine-glyoxylate transaminase / (R)-3-amino-2-methylpropionate-pyruvate transaminase: agxt2 (110160563); alanine-glyoxylate transaminase / serine-glyoxylate transaminase / serine-pyruvate transaminase: agxta (110154705), agxtb (110158361).
- Glycine => 5-Aminolevulinate. Succinyl-CoA + Glycine <=> 5-Aminolevulinate + CoA + CO2 (R00830, EC 2.3.1.37). Catalysed by 5-aminolevulinate synthase: alas2 (110161105), 110164459, alas1 (110168401).
- Glycine <=> L-Allothreonine. L-Allothreonine <=> Glycine + Acetaldehyde (R06171, EC 4.1.2.48). Catalysed by threonine aldolase: 110166451, 110166452.
- L-Threonine => 2-Oxobutanoate. L-Threonine <=> 2-Oxobutanoate + Ammonia (R00996, EC 4.3.1.19). Catalysed by L-serine/L-threonine ammonia-lyase: sdsl, sds.
- L-Threonine => L-2-Amino-3-oxobutanoic acid. L-Threonine + NAD+ <=> L-2-Amino-3-oxobutanoic acid + NADH + H+ (R01465, EC 1.1.1.103). Catalysed by threonine 3-dehydrogenase: tdh2 (110155387), tdh (110162459).
- L-Serine <=> Hydroxypyruvate. L-Serine + Pyruvate <=> Hydroxypyruvate + L-Alanine (R00585, EC 2.6.1.51). Catalysed by alanine-glyoxylate transaminase / serine-glyoxylate transaminase / serine-pyruvate transaminase: agxta, agxtb.
- L-Serine <=> Glycine. L-Serine + Glyoxylate <=> Hydroxypyruvate + Glycine (R00588, EC 2.6.1.45). Catalysed by alanine-glyoxylate transaminase / serine-glyoxylate transaminase / serine-pyruvate transaminase: agxta, agxtb.
- L-Serine => L-Cysteine. L-Serine + Hydrogen sulfide <=> L-Cysteine + H2O (R00891, EC 4.2.1.22). Catalysed by cystathionine beta-synthase: 110153311, cbsb.
- D-Glycerate <=> Hydroxypyruvate. D-Glycerate + NAD+ <=> Hydroxypyruvate + NADH + H+ (R01388, EC 1.1.1.81). Catalysed by glyoxylate/hydroxypyruvate reductase: grhpra (110160725), grhprb (110165372).
- D-Glycerate <=> Hydroxypyruvate. D-Glycerate + NADP+ <=> Hydroxypyruvate + NADPH + H+ (R01392, EC 1.1.1.79, 1.1.1.81). Catalysed by glyoxylate/hydroxypyruvate reductase: grhpra, grhprb.
- D-Glycerate => 2-Phospho-D-glycerate. D-Glycerate + ATP <=> 2-Phospho-D-glycerate + ADP (R08572, EC 2.7.1.165). Catalysed by glycerate 2-kinase: glyctk (110168568).
- 2-Phospho-D-glycerate <=> 3-Phospho-D-glycerate (R01518, EC 5.4.2.11). Catalysed by 2,3-bisphosphoglycerate-dependent phosphoglycerate mutase: pgam1 (110164220), pgam1b (110166179), pgam2 (110166357); bisphosphoglycerate/phosphoglycerate mutase: bpgm (110169450).

[Modules complete in this genome]
- Serine biosynthesis, glycerate-3P => serine (M00020)
- Cysteine biosynthesis, homocysteine + serine => cysteine (M00338)
- Creatine pathway (M00047)
- Betaine biosynthesis, choline => betaine (M00555)
- Glycine cleavage system (M00621)
- Betaine metabolism, animals, betaine => glycine (M00974)
